Organism: Halovulum dunhuangense. Proteins placed by automatic annotation (unreviewed entries).

Sub-pathway: L-glutamate 5-semialdehyde from L-glutamate
Step 1 of 2: glutamate 5-kinase (EC 2.7.2.11). Genes: proB (HMH01_08865, A0A849L2N3)
  L-glutamate + ATP = L-glutamyl 5-phosphate + ADP [RHEA:14877]
Step 2 of 2: glutamate-5-semialdehyde dehydrogenase (EC 1.2.1.41). Genes: proA (HMH01_08870, A0A849L2J9)
  L-glutamate 5-semialdehyde + phosphate + NADP(+) = L-glutamyl 5-phosphate + NADPH + H(+) [RHEA:19541]

Sub-pathway: L-proline from L-glutamate 5-semialdehyde
Step 1 of 1: pyrroline-5-carboxylate reductase (EC 1.5.1.2). Genes: proC (HMH01_14400, A0A849L597)
  L-proline + NADP(+) = (S)-1-pyrroline-5-carboxylate + NADPH + 2 H(+) [RHEA:14109]
  L-proline + NAD(+) = (S)-1-pyrroline-5-carboxylate + NADH + 2 H(+) [RHEA:14105]

Pathway: L-proline biosynthesis (amino-acid biosynthesis) in Halovulum dunhuangense.
